UDP-alpha-D-glucuronate biosynthesis in Eufriesea mexicana

Class: Nucleotide-sugar biosynthesis. Proteins placed by automatic annotation (unreviewed entries).

Sub-pathway: UDP-alpha-D-glucuronate from UDP-alpha-D-glucose
Step 1 of 1: UDP-glucose 6-dehydrogenase (EC 1.1.1.22). Genes: WN48_00953 (A0A310SE40)
  UDP-alpha-D-glucose + 2 NAD(+) + H2O = UDP-alpha-D-glucuronate + 2 NADH + 3 H(+) [RHEA:23596]
